Organism: Cryobacterium psychrotolerans. Proteins placed by automatic annotation (unreviewed entries).

Other members. Genes: SAMN05216282_1216 (A0A1G9GBH4)

Pathway: trehalose biosynthesis (glycan biosynthesis) in Cryobacterium psychrotolerans.
